EMBL GEMs Flexibacter flexilis DSM 6793: Nitrogen metabolism
Organism: Flexibacter flexilis DSM 6793
8 reactions and 5 genes.
The model file names no subsystems; reactions are grouped by the subsystem or pathway that their identifiers have in BiGG, VMH, KEGG or MetaCyc, so a group may be only a fragment of its pathway.

1. Agmatine deaminase (AGMDA), EC 3.5.3.12
   Agmatine + H2O -> H+ + Ammonium + N-Carbamoylputrescine  (cytosol)
   Genes: WP_091516650.1

2. N-carbamoylputrescine amidohydrolase (CBPAH)
   2 H+ + 2 H2O + N-Carbamoylputrescine -> Bicarbonate + Ammonium + Putrescine  (cytosol)
   Genes: WP_091513542.1

3. Allantoinase (ALLTN), EC 3.5.2.5
   Allantoin + H2O -> Allantoate + H+  (cytosol)
   Genes: WP_091511795.1

4. L-glutamate ferredoxin oxidoreductase (GLMS_syn), EC 1.4.7.1
   2-Oxoglutarate + L-Glutamine + 2 H+ + 2 Reduced ferredoxin -> 2 L-Glutamate + 2 Oxidized ferredoxin  (cytosol)
   Genes: WP_091507068.1

5. GLYCL 2 (GLYCL_2), EC 2.1.2.10
   CO2 + 5,10-Methylenetetrahydrofolate + NADH + Ammonium -> Glycine + NAD+ + 5,6,7,8-Tetrahydrofolate  (cytosol)
   Genes: WP_091511552.1

6. Nitrite Reductase (Ubiquinole-8, periplasm) (NTRIR3pp)
   3 Ubiquinol-8 [cytosol] + 2 H+ [periplasm] + Nitrite [periplasm] -> 3 Ubiquinone-8 [cytosol] + 2 H2O [periplasm] + Ammonium [periplasm]

7. Nitrite Reductase (Menaquinole-8, periplasm) (NTRIR4pp)
   3 Menaquinol 8 [cytosol] + 2 H+ [periplasm] + Nitrite [periplasm] -> 3 Menaquinone 8 [cytosol] + 2 H2O [periplasm] + Ammonium [periplasm]

8. Ureidoglycolate hydrolase (UGLYCH), EC 3.5.3.19
   2 H+ + H2O + (-)-Ureidoglycolate -> CO2 + Glyoxylate + 2 Ammonium  (cytosol)

Genes: WP_091516650.1, WP_091511795.1, WP_091513542.1, WP_091507068.1, WP_091511552.1